Organism: Calamus simplicifolius
Source: MapMan bin assignment (PLAZA 5.0)

Genes assigned to this bin (10):
CALSI_Maker00010394 CALSI_Maker00018532 CALSI_Maker00018987 CALSI_Maker00019023 CALSI_Maker00019025 CALSI_Maker00026199 CALSI_Maker00028749 CALSI_Maker00029819 CALSI_Maker00031839 CALSI_Maker00045820

MapMan bin: Lipid metabolism > fatty acid biosynthesis > mitochondrial fatty acid synthase (mtFAS) system > hydroxyacyl-ACP dehydratase (mtHD)
Identifier: 5.1.5.6
Parent bin: Lipid metabolism > fatty acid biosynthesis > mitochondrial fatty acid synthase (mtFAS) system
